Proline biosynthesis in Aquihabitans G128

Genome GCF_019048865.1 (Actinomycetota); 2 of 4 orthologous groups present.

- ProB, Glutamate 5-kinase (COG0263; EC 2.7.2.11): KSP35_RS07940 (WP_254127040.1, 366 aa)
- ProA, Gamma-glutamyl phosphate reductase (COG0014; EC 1.2.1.41): KSP35_RS07890 (WP_217000651.1, 416 aa)
Not found in this genome: ProC (COG0345), OCDMu (COG2423)
